Organism: Quercus lobata

Inferred computationally, by protein orthology, from the curated rice pathway; names of forms and residue numbers follow that pathway's proteins.

Steps in order:

Step 1. CDP-DAG synthesis
Inputs: CTP [cytosol] + PA [cytosol]
Outputs: CDP-DAG [endoplasmic reticulum membrane] + PPi [cytosol]
Enzyme or catalyst: LOC115960461 [endoplasmic reticulum membrane], phosphatidate cytidylyltransferase activity (EC 2.7.7.41)
Where:
  PA = phosphatidate(2-)
  CDP-DAG = CDP-diacylglycerol(2-)
Follows, from another pathway: Synthesis of phosphatidic acid
Followed by: step 2
Leads on, in another pathway, to: Synthesis of phosphatidylserine

Step 2. CDP-diacylglycerol+glycerol-3-phosphate-->phosphatidylglycerol phosphate+CMP
Inputs: CDP-DAG [mitochondrial inner membrane] + G3P [mitochondrial matrix]
Outputs: CMP [mitochondrial matrix] + Phosphatidylglycerol phosphate [mitochondrial inner membrane]
Enzyme or catalyst: CLS [mitochondrial inner membrane], CDP-diacylglycerol-glycerol-3-phosphate 3-phosphatidyltransferase activity (EC 2.7.8.5)
Where:
  G3P = sn-glycerol 3-phosphate(2-)
  CMP = cytidine 5'-monophosphate(2-)
Followed by: step 3

Step 3. phosphatidylglycerol-phosphate+H2O-->phosphatidyl-glycerol+phosphate
Inputs: H2O [mitochondrial matrix] + Phosphatidylglycerol phosphate [mitochondrial inner membrane]
Outputs: Pi [mitochondrial matrix] + L-1-phosphatidyl-glycerol [mitochondrial inner membrane]
Enzyme or catalyst: Phosphatidylglycerophosphatase (QL08p044016) [mitochondrial matrix], phosphatidylglycerophosphatase activity (EC 3.1.3.27)
Where:
  L-1-phosphatidyl-glycerol = an L-1-phosphatidyl-glycerol
Followed by: step 4

Step 4. phosphatidyl-glycerol+CDP-diacylglycerol-->Cardiolipin+CMP
Inputs: L-1-phosphatidyl-glycerol [mitochondrial inner membrane] + CDP-DAG [mitochondrial inner membrane]
Outputs: cardiolipin [mitochondrial inner membrane] + CMP [mitochondrial matrix]
Enzyme or catalyst: PGPS2 [mitochondrial inner membrane], cardiolipin synthase activity (EC 2.7.8)

Members (4): CLS, LOC115960461, PGPS2, QL08p044016

These steps make up the pathway: Cardiolipin biosynthesis
Plant Reactome R-QLO-1119260; GO: cardiolipin biosynthetic process (GO:0032049)

Parent pathway: Fatty acid and lipid metabolism